L-isoleucine biosynthesis in Solidesulfovibrio carbinolicus

Class: Amino-acid biosynthesis. Proteins placed by automatic annotation (unreviewed entries).

Sub-pathway: 2-oxobutanoate from pyruvate
Step 1 of 3: (R)-citramalate synthase (EC 2.3.3.21). Genes: C3Y92_08155 (A0A4P6HJ41)
  pyruvate + acetyl-CoA + H2O = (3R)-citramalate + CoA + H(+) [RHEA:19045]

Sub-pathway: L-isoleucine from 2-oxobutanoate
Step 1 of 4: acetolactate synthase (EC 2.2.1.6). Genes: ilvB (C3Y92_10470, A0A4P6HKF5), C3Y92_10475 (A0A4P6HQU6), ilvB (C3Y92_04815, A0A4P6HZ04)
  2 pyruvate + H(+) = (2S)-2-acetolactate + CO2 [RHEA:25249]
Step 2 of 4: ketol-acid reductoisomerase (NADP(+)) (EC 1.1.1.86); ketol-acid reductoisomerase [NAD(P)(+)] (EC 1.1.1.383). Genes: ilvC (C3Y92_10480, A0A4P6I1G9)
  (2R)-2,3-dihydroxy-3-methylbutanoate + NADP(+) = (2S)-2-acetolactate + NADPH + H(+) [RHEA:22068]
  (2R,3R)-2,3-dihydroxy-3-methylpentanoate + NADP(+) = (S)-2-ethyl-2-hydroxy-3-oxobutanoate + NADPH + H(+) [RHEA:13493]
Step 3 of 4: dihydroxy-acid dehydratase (EC 4.2.1.9). Genes: ilvD (C3Y92_00125, A0A4P6HF65)
  (2R)-2,3-dihydroxy-3-methylbutanoate = 3-methyl-2-oxobutanoate + H2O [RHEA:24809]
  (2R,3R)-2,3-dihydroxy-3-methylpentanoate = (S)-3-methyl-2-oxopentanoate + H2O [RHEA:27694]
Step 4 of 4: branched-chain-amino-acid transaminase (EC 2.6.1.42). Genes: ilvE (C3Y92_11680, A0A4P6HRL7)
  L-valine + 2-oxoglutarate = 3-methyl-2-oxobutanoate + L-glutamate [RHEA:24813]
  L-isoleucine + 2-oxoglutarate = (S)-3-methyl-2-oxopentanoate + L-glutamate [RHEA:24801]
  L-leucine + 2-oxoglutarate = 4-methyl-2-oxopentanoate + L-glutamate [RHEA:18321]
